Plasma lipoprotein assembly

Organism: Xenopus tropicalis
Source: Reactome R-XTR-8963898; GO: plasma lipoprotein particle assembly (GO:0034377)

Inferred computationally, by protein orthology, from the curated human pathway; names of forms and residue numbers follow that pathway's proteins.

PMID: 2193819

Parent pathway: Lipoprotein metabolism
Child pathways:
- HDL assembly

Genes (sub-pathways included) (4): abca1, apoa1, prkaca, zdhhc8